Organism: Engelhardtia mirabilis. Proteins placed by automatic annotation (unreviewed entries).

Sub-pathway: S-adenosyl-L-methionine from L-methionine
Step 1 of 1: methionine adenosyltransferase (EC 2.5.1.6). Genes: metK (Pla133_29960, A0A518BLS8)
  L-methionine + ATP + H2O = S-adenosyl-L-methionine + phosphate + diphosphate [RHEA:21080]

Pathway: S-adenosyl-L-methionine biosynthesis (amino-acid biosynthesis) in Engelhardtia mirabilis.
